# Plant-pathogen interaction - Malania oleifera
KEGG pathway mof04626
Organism: Malania oleifera (Eukaryotes > Plants > Eudicots > Ximeniaceae)
Genes are placed on KEGG's reference pathway by orthology. The organism may not use every step.
Class: Organismal Systems > Environmental adaptation

Plants lack animal-like adaptive immunity mechanisms, and therefore have evolved a specific system with multiple layers against invading pathogens. The primary response includes the perception of pathogens by cell-surface pattern-recognition receptors (PRRs) and is referred to as PAMP-triggered immunity (PTI). Activation of FLS2 and EFR triggers MAPK signaling pathway that activates defense genes for antimictobial compounds. The increase in the cytosolic Ca2+ concentration is also a regulator for production of reactive oxygen species and localized programmed cell death/hypersensitive response. The secondary response is called effector-triggered immunity (ETI). Pathogens can acquire the ability to suppress PTI by directly injecting effector proteins into the plant cell through secretion systems. In addition, pathogens can manipulate plant hormone signaling pathways to evade host immune responses using coronatine toxin. Some plants possess specific intracellular surveillance proteins (R proteins) to monitor the presence of pathogen virulence proteins. This ETI occurs with localized programmed cell death to arrest pathogen growth, resulting in cultivar-specific disease resistance.

Interactions and regulation (reference wiring, genes placed by orthology)
* Key: -> activation, -| inhibition, => induced expression, =| repressed expression, --- binding, -+- dissociation, ..> indirect effect, -/- lost interaction, ... state change.
* 131143874 [FLS2] group (131143874 [FLS2], 131143875 [FLS2], 131143877 [FLS2], 131144325 [FLS2], 131144548 [FLS2], 131145042 [FLS2], 131145073 [FLS2]) --- 131164254 [BAK1]; 131145408 [CNGC] group (131145408 [CNGC], 131146494 [CNGC], 131149629 [CNGC], 131151099 [CNGC], 131156046 [CNGC], 131158132 [CNGC], 131158894 [CNGC], 131162604 [CNGC], 131166198 [CNGC], 131168388 [CNGC], 131168677 [CNGC])
* Calcium cation -> 131143757 [CALM] group (131143757 [CALM], 131144071 [CALM], 131147788 [CALM], 131150557 [CALM], 131167391 [CALM], 131143466 [CML], 131146124 [CML], 131148424 [CML], 131148573 [CML], 131150350 [CML], 131150882 [CML], 131151819 [CML], 131152612 [CML], 131152652 [CML], 131154344 [CML], 131154373 [CML], 131156052 [CML], 131158879 [CML], 131159319 [CML], 131159618 [CML], 131159619 [CML], 131159625 [CML], 131159688 [CML], 131159978 [CML], 131160547 [CML], 131161670 [CML], 131162052 [CML], 131164474 [CML], 131164886 [CML], 131165257 [CML], 131167505 [CML], 131167780 [CML], 131168114 [CML], 131168316 [CML]); 131145613 [CPK] group (131145613 [CPK], 131146174 [CPK], 131147844 [CPK], 131149883 [CPK], 131150548 [CPK], 131150814 [CPK], 131152807 [CPK], 131153095 [CPK], 131154844 [CPK], 131155264 [CPK], 131156195 [CPK], 131157408 [CPK], 131158172 [CPK], 131162127 [CPK], 131162723 [CPK], 131162928 [CPK], 131166310 [CPK], 131166460 [CPK], 131167364 [CPK], 131167365 [CPK], 131168010 [CPK], 131168351 [CPK]); 131154303 [RBOH]/131157418 [RBOH]/131157614 [RBOH]
* Calcium cation -> 131157149 [MPK4]/131165850 [MPK4]; 131148127 [MPK3]/131150355 [MPK6] (indirect effect)
* 131145613 [CPK] group -> 131154303 [RBOH]/131157418 [RBOH]/131157614 [RBOH] (phosphorylation)
* 131143757 [CALM] group -> 131146064 [NOA1]
* 131157149 [MPK4]/131165850 [MPK4] -> 131147577 [WRKY33]/131168095 [WRKY33] (indirect effect)
* 131148127 [MPK3]/131150355 [MPK6] -> 131158294 [WRKY22]/131166883 [WRKY22] (indirect effect)
* 131143874 [FLS2] group -> 131161745 [MEKK1]
* 131161745 [MEKK1] -> 131157149 [MPK4]/131165850 [MPK4] (indirect effect)
* 131161745 [MEKK1] -> 131157311 [MAP2K1]; 131157540 [MKK4_5] (phosphorylation)
* 131157540 [MKK4_5] -> 131148127 [MPK3]/131150355 [MPK6] (phosphorylation)
* 131157311 [MAP2K1] -> 131157149 [MPK4]/131165850 [MPK4] (phosphorylation)
* 131157311 [MAP2K1] -> 131148127 [MPK3]/131150355 [MPK6] (indirect effect)
* 131150734 [RIN4]/131155062 [RIN4] --- 131145402 [RPM1]/131160239 [RPM1]
* 131145402 [RPM1]/131160239 [RPM1] -> the complex of 131148499 [HSP90B] group (131148499 [HSP90B], 131153240 [HSP90B], 131161445 [HSP90B], 131146886 [HSP90A], 131154268 [HSP90A], 131157147 [HSP90A], 131167936 [HSP90A]) + 131145946 [SUGT1]/131147243 [SUGT1]/131157425 [SUGT1] + 131146170 [RAR1] (indirect effect)
* 131150734 [RIN4]/131155062 [RIN4] -> 131144048 [RPS2] group (131144048 [RPS2], 131144227 [RPS2], 131145888 [RPS2], 131150356 [RPS2], 131151381 [RPS2], 131151382 [RPS2], 131151390 [RPS2], 131157625 [RPS2], 131158359 [RPS2], 131160685 [RPS2]) (dissociation)
* 131144048 [RPS2] group -> the complex of 131148499 [HSP90B] group + 131145946 [SUGT1]/131147243 [SUGT1]/131157425 [SUGT1] + 131146170 [RAR1] (indirect effect)

Genes
* 131145613: CDPK-related kinase 3-like [K13412; EC 2.7.11.1]
* 131146174: calcium-dependent protein kinase 10-like [K13412; EC 2.7.11.1]
* 131147844: calcium-dependent protein kinase 8-like [K13412; EC 2.7.11.1]
* 131149883: calcium-dependent protein kinase 2-like [K13412; EC 2.7.11.1]
* 131150548: calcium-dependent protein kinase 2-like [K13412; EC 2.7.11.1]
* 131150814: calcium-dependent protein kinase 24 [K13412; EC 2.7.11.1]
* 131152807: calcium-dependent protein kinase 2-like [K13412; EC 2.7.11.1]
* 131153095: calcium-dependent protein kinase 26-like [K13412; EC 2.7.11.1]
* 131154844: calcium-dependent protein kinase 26 [K13412; EC 2.7.11.1]
* 131155264: calcium-dependent protein kinase 28-like [K13412; EC 2.7.11.1]
* 131156195: CDPK-related kinase 5-like [K13412; EC 2.7.11.1]
* 131157408: calcium-dependent protein kinase 1-like [K13412; EC 2.7.11.1]
* 131158172: calcium-dependent protein kinase 20 [K13412; EC 2.7.11.1]
* 131162127: calcium-dependent protein kinase 29 [K13412; EC 2.7.11.1]
* 131162723: CDPK-related kinase 5 isoform X1 [K13412; EC 2.7.11.1]
* 131162928: calcium-dependent protein kinase 4 [K13412; EC 2.7.11.1]
* 131166310: calcium-dependent protein kinase 1-like [K13412; EC 2.7.11.1]
* 131166460: CDPK-related kinase 3 [K13412; EC 2.7.11.1]
* 131167364: calcium-dependent protein kinase 8-like [K13412; EC 2.7.11.1]
* 131167365: calcium-dependent protein kinase 8-like [K13412; EC 2.7.11.1]
* 131168010: CDPK-related kinase 1-like isoform X1 [K13412; EC 2.7.11.1]
* 131168351: calcium-dependent protein kinase 13 [K13412; EC 2.7.11.1]
* 131154303: respiratory burst oxidase homolog protein [K13447; EC 1.6.3.-, 1.11.1.-]
* 131157418: respiratory burst oxidase homolog protein A-like [K13447; EC 1.6.3.-, 1.11.1.-]
* 131157614: respiratory burst oxidase homolog protein E [K13447; EC 1.6.3.-, 1.11.1.-]
* 131157440: cyclic nucleotide-gated ion channel 17 isoform X1 [K27629]
* 131145408: LOW QUALITY PROTEIN: cyclic nucleotide-gated ion channel 1 [K05391]
* 131146494: probable cyclic nucleotide-gated ion channel 20, chloroplastic isoform X1 [K05391]
* 131149629: protein CNGC15b [K05391]
* 131151099: probable cyclic nucleotide-gated ion channel 14 isoform X1 [K05391]
* 131156046: cyclic nucleotide-gated ion channel 4 isoform X1 [K05391]
* 131158132: putative cyclic nucleotide-gated ion channel 8 isoform X1 [K05391]
* 131158894: probable cyclic nucleotide-gated ion channel 5 [K05391]
* 131162604: cyclic nucleotide-gated ion channel 2 [K05391]
* 131166198: cyclic nucleotide-gated ion channel 1-like isoform X1 [K05391]
* 131168388: protein CNGC15b-like isoform X1 [K05391]
* 131168677: cyclic nucleotide-gated ion channel 18 isoform X1 [K05391]
* 131143757: probable calcium-binding protein CML46 [K02183]
* 131144071: calmodulin [K02183]
* 131147788: calmodulin [K02183]
* 131150557: calcium-binding protein CP1 [K02183]
* 131167391: calmodulin-like [K02183]
* 131143466: calcium-binding protein CBP-like [K13448]
* 131146124: probable calcium-binding protein CML15 [K13448]
* 131148424: calmodulin-2/4-like [K13448]
* 131148573: probable calcium-binding protein CML48 isoform X1 [K13448]
* 131150350: calmodulin-like protein 7 [K13448]
* 131150882: probable calcium-binding protein CML22 isoform X1 [K13448]
* 131151819: calmodulin-like protein 11 [K13448]
* 131152612: calcium-binding allergen Ole e 8-like [K13448]
* 131152652: calmodulin-like protein 8 [K13448]
* 131154344: probable calcium-binding protein CML25 [K13448]
* 131154373: probable calcium-binding protein CML15 [K13448]
* 131156052: calmodulin-like protein 30 [K13448]
* 131158879: calmodulin-like protein 30 [K13448]
* 131159319: probable calcium-binding protein CML18 [K13448]
* 131159618: probable calcium-binding protein CML18 [K13448]
* 131159619: probable calcium-binding protein CML18 [K13448]
* 131159625: polcalcin Bet v 4-like [K13448]
* 131159688: calcium-binding allergen Bet v 3 [K13448]
* 131159978: probable calcium-binding protein CML41 [K13448]
* 131160547: calcium-binding protein CML37-like [K13448]
* 131161670: probable calcium-binding protein CML44 [K13448]
* 131162052: probable calcium-binding protein CML41 [K13448]
* 131164474: probable calcium-binding protein CML13 [K13448]
* 131164886: probable calcium-binding protein CML18 [K13448]
* 131165257: probable calcium-binding protein CML20 isoform X1 [K13448]
* 131167505: putative calcium-binding protein CML19 [K13448]
* 131167780: probable calcium-binding protein CML35 [K13448]
* 131168114: calmodulin-like protein 8 [K13448]
* 131168316: probable calcium-binding protein CML21 [K13448]
* 131146064: putative nitric oxide synthase isoform X1 [K13427]
* 131157149: mitogen-activated protein kinase 2 [K20600; EC 2.7.11.24]
* 131165850: mitogen-activated protein kinase homolog MMK2 [K20600; EC 2.7.11.24]
* 131143874: LRR receptor-like serine/threonine-protein kinase FLS2 [K13420; EC 2.7.11.1]
* 131143875: LRR receptor-like serine/threonine-protein kinase FLS2 [K13420; EC 2.7.11.1]
* 131143877: LRR receptor-like serine/threonine-protein kinase FLS2 [K13420; EC 2.7.11.1]
* 131144325: LRR receptor-like serine/threonine-protein kinase FLS2 [K13420; EC 2.7.11.1]
* 131144548: LRR receptor-like serine/threonine-protein kinase FLS2 [K13420; EC 2.7.11.1]
* 131145042: LRR receptor-like serine/threonine-protein kinase FLS2 [K13420; EC 2.7.11.1]
* 131145073: LRR receptor-like serine/threonine-protein kinase FLS2 isoform X1 [K13420; EC 2.7.11.1]
* 131164254: BRASSINOSTEROID INSENSITIVE 1-associated receptor kinase 1-like isoform X1 [K13416; EC 2.7.10.1, 2.7.11.1]
* 131145553: elongation factor Tu, chloroplastic-like [K02358]
* 131150240: elongation factor Tu, mitochondrial-like isoform X1 [K02358]
* 131154897: elongation factor Tu, mitochondrial [K02358]
* 131167950: elongation factor Tu, chloroplastic-like [K02358]
* 131161745: mitogen-activated protein kinase kinase kinase 1-like [K13414; EC 2.7.11.25]
* 131157311: mitogen-activated protein kinase kinase 6 [K04368; EC 2.7.12.2]
* 131157540: mitogen-activated protein kinase kinase 5 [K13413; EC 2.7.12.2]
* 131148127: mitogen-activated protein kinase 3 [K20536; EC 2.7.11.24]
* 131150355: mitogen-activated protein kinase homolog MMK1 [K14512; EC 2.7.11.24]
* 131147577: WRKY transcription factor WRKY24-like [K13424]
* 131168095: probable WRKY transcription factor 33 [K13424]
* 131158294: WRKY transcription factor 22-like [K13425]
* 131166883: WRKY transcription factor 22 [K13425]
* 131157567: glycerol kinase [K00864; EC 2.7.1.30]
* 131147513: pathogenesis-related protein PRB1-2-like [K13449]
* 131147627: pathogenesis-related protein 1A-like [K13449]
* 131163400: pathogenesis-related leaf protein 4-like [K13449]
* 131163402: pathogenesis-related leaf protein 4-like [K13449]
* 131163406: basic form of pathogenesis-related protein 1-like [K13449]
* 131164261: pathogenesis-related protein 1A-like [K13449]
* 131164271: pathogenesis-related protein 1-like [K13449]
* 131164305: pathogenesis-related leaf protein 6-like [K13449]
* 131164578: pathogenesis-related leaf protein 6-like [K13449]
* 131164736: pathogenesis-related protein 1-like [K13449]
* 131164867: pathogenesis-related protein 1-like [K13449]
* 131145119: pathogenesis-related genes transcriptional activator PTI5-like [K13433]
* 131147675: pathogenesis-related genes transcriptional activator PTI5-like [K13433]
* 131150424: PTI1-like tyrosine-protein kinase 1 isoform X1 [K13436; EC 2.7.11.1]
* 131156342: pto-interacting protein 1 [K13436; EC 2.7.11.1]
* 131150734: RPM1-interacting protein 4-like isoform X1 [K13456]
* 131155062: RPM1-interacting protein 4 isoform X1 [K13456]
* 131145402: disease resistance protein RPM1-like [K13457]
* 131160239: disease resistance protein RPM1-like [K13457]
* 131146170: cysteine and histidine-rich domain-containing protein RAR1 [K13458]
* 131145946: protein SGT1 homolog B-like [K12795]
* 131147243: uncharacterized protein LOC131147243 [K12795]
* 131157425: protein SGT1 homolog A-like isoform X1 [K12795]
* 131148499: heat shock protein 90-6, mitochondrial [K09487]
* 131153240: heat shock protein 90-5, chloroplastic [K09487]
* 131161445: endoplasmin homolog [K09487]
* 131146886: heat shock protein 83 [K04079]
* 131154268: heat shock cognate protein 80-like [K04079]
* 131157147: heat shock protein 83-like [K04079]
* 131167936: heat shock cognate protein 80 [K04079]
* 131144048: probable disease resistance protein At1g12290 isoform X1 [K13459]
* 131144227: probable disease resistance protein At1g15890 [K13459]
* 131145888: LOW QUALITY PROTEIN: probable disease resistance protein At4g27220 [K13459]
* 131150356: disease resistance protein RPS5-like isoform X1 [K13459]
* 131151381: probable disease resistance protein At4g27220 [K13459]
* 131151382: probable disease resistance protein At4g27220 [K13459]
* 131151390: disease resistance protein SUMM2-like [K13459]
* 131157625: disease resistance protein RFL1-like [K13459]
* 131158359: disease resistance protein RPS2 isoform X1 [K13459]
* 131160685: putative disease resistance protein At1g63350 [K13459]
* 131144806: serine/threonine-protein kinase PBS1 [K13430; EC 2.7.11.1]
* 131167759: probable serine/threonine-protein kinase PBL7 isoform X1 [K13430; EC 2.7.11.1]
* 131145975: protein EDS1-like [K18875]
* 131156464: cysteine protease RD19A [K01373; EC 3.4.22.41]
* 131163109: cysteine protease RD19A-like [K01373; EC 3.4.22.41]
* 131165432: probable cysteine protease RD19D isoform X1 [K01373; EC 3.4.22.41]
* 131146877: 3-ketoacyl-CoA synthase 6-like [K15397; EC 2.3.1.199]
* 131148926: 3-ketoacyl-CoA synthase 12 [K15397; EC 2.3.1.199]
* 131149583: 3-ketoacyl-CoA synthase 6-like isoform X1 [K15397; EC 2.3.1.199]
* 131150767: probable 3-ketoacyl-CoA synthase 21 [K15397; EC 2.3.1.199]
* 131150795: 3-ketoacyl-CoA synthase 10 [K15397; EC 2.3.1.199]
* 131151809: 3-ketoacyl-CoA synthase 11-like [K15397; EC 2.3.1.199]
* 131151952: 3-ketoacyl-CoA synthase 11-like [K15397; EC 2.3.1.199]
* 131152131: 3-ketoacyl-CoA synthase 19-like [K15397; EC 2.3.1.199]
* 131152247: 3-ketoacyl-CoA synthase 19-like [K15397; EC 2.3.1.199]
* 131152362: 3-ketoacyl-CoA synthase 11-like [K15397; EC 2.3.1.199]
* 131152363: 3-ketoacyl-CoA synthase 11-like [K15397; EC 2.3.1.199]
* 131152365: 3-ketoacyl-CoA synthase 11-like [K15397; EC 2.3.1.199]
* 131153961: 3-ketoacyl-CoA synthase 7-like [K15397; EC 2.3.1.199]
* 131154473: 3-ketoacyl-CoA synthase 5-like [K15397; EC 2.3.1.199]
* 131155330: 3-ketoacyl-CoA synthase 20-like [K15397; EC 2.3.1.199]
* 131156209: 3-ketoacyl-CoA synthase 4-like [K15397; EC 2.3.1.199]
* 131158160: 3-ketoacyl-CoA synthase 11-like [K15397; EC 2.3.1.199]
* 131163027: 3-ketoacyl-CoA synthase 4 [K15397; EC 2.3.1.199]
* 131163423: 3-ketoacyl-CoA synthase 7 [K15397; EC 2.3.1.199]
* 131166269: 3-ketoacyl-CoA synthase 15-like [K15397; EC 2.3.1.199]
* 131166903: 3-ketoacyl-CoA synthase 1-like [K15397; EC 2.3.1.199]
* 131154508: WRKY transcription factor SUSIBA2-like [K18835]
* 131168520: probable WRKY transcription factor 2 [K18835]
* 131145433: receptor-like protein EIX2 [K13466]
* 131145665: receptor-like protein EIX2 [K13466]
* 131145740: receptor-like protein EIX2 [K13466]
* 131146122: receptor-like protein EIX1 [K13466]
* 131146247: receptor-like protein EIX1 [K13466]
* 131146696: receptor-like protein EIX1 [K13466]
* 131147206: receptor-like protein EIX1 [K13466]
* 131150580: receptor-like protein EIX1 [K13466]
* 131151396: receptor-like protein EIX1 [K13466]
* 131151412: receptor-like protein EIX1 [K13466]
* 131151413: receptor-like protein EIX2 [K13466]
* 131152424: receptor-like protein EIX2 [K13466]
* 131152426: receptor-like protein EIX1 [K13466]
* 131166485: receptor-like protein EIX2 [K13466]
* 131149432: chitin elicitor receptor kinase 1-like [K13429]
* 131153015: chitin elicitor receptor kinase 1-like [K13429]

Compounds on the reference map, across all species
Hydrogen peroxide; Calcium cation; Nitric oxide; Superoxide; Hydroxyl radical

Related pathways
* Endocytosis
